Terpenoid backbone biosynthesis - Eulemur rufifrons (Bennett's brown lemur)
KEGG pathway eruf00900
Organism: Eulemur rufifrons (Bennett's brown lemur) (Eukaryotes > Animals > Mammals > Primates)
Projected from a reference pathway through KEGG orthologs, so not all of it need apply to this organism.
Only part of this genome's gene assignments is listed here.
Class: Metabolism > Metabolism of terpenoids and polyketides

C5 isoprenoid biosynthesis, mevalonate pathway (module M00095, partly present)
(1) Acetyl-CoA <=> Acetoacetyl-CoA. 2 Acetyl-CoA <=> CoA + Acetoacetyl-CoA (R00238, EC 2.3.1.9). Catalysed by acetyl-CoA C-acetyltransferase: ACAT1 (138385144), ACAT2 (138395178).
(2) Acetoacetyl-CoA + Acetyl-CoA => (S)-3-Hydroxy-3-methylglutaryl-CoA. (S)-3-Hydroxy-3-methylglutaryl-CoA + CoA <=> Acetyl-CoA + H2O + Acetoacetyl-CoA (R01978, EC 2.3.3.10). Catalysed by hydroxymethylglutaryl-CoA synthase: HMGCS2 (138390874), HMGCS1 (138398411).
(3) (S)-3-Hydroxy-3-methylglutaryl-CoA => (R)-Mevalonate. (R)-Mevalonate + CoA + 2 NADP+ <=> (S)-3-Hydroxy-3-methylglutaryl-CoA + 2 NADPH + 2 H+ (R02082, EC 1.1.1.34). Catalysed by hydroxymethylglutaryl-CoA reductase (NADPH): HMGCR (138397880).
(4) (R)-Mevalonate => (R)-5-Phosphomevalonate. ATP + (R)-Mevalonate <=> ADP + (R)-5-Phosphomevalonate (R02245, EC 2.7.1.36). Catalysed by mevalonate kinase: MVK (138401918).
(5) (R)-5-Phosphomevalonate => (R)-5-Diphosphomevalonate. ATP + (R)-5-Phosphomevalonate <=> ADP + (R)-5-Diphosphomevalonate (R03245, EC 2.7.4.2). Catalysed by phosphomevalonate kinase: PMVK (138389944).
(6) (R)-5-Diphosphomevalonate => Isopentenyl diphosphate. ATP + (R)-5-Diphosphomevalonate <=> ADP + Orthophosphate + Isopentenyl diphosphate + CO2 (R01121, EC 4.1.1.33). Catalysed by diphosphomevalonate decarboxylase: MVD (138373790).
(7) Isopentenyl diphosphate <=> Dimethylallyl diphosphate. Reaction R01123.

C10-C20 isoprenoid biosynthesis, non-plant eukaryotes (module M00367, partly present)
(1) Dimethylallyl diphosphate + Isopentenyl diphosphate => Geranyl diphosphate. Dimethylallyl diphosphate + Isopentenyl diphosphate <=> Diphosphate + Geranyl diphosphate (R01658, EC 2.5.1.1). Catalysed by farnesyl diphosphate synthase: FDPS (138390795); geranylgeranyl diphosphate synthase, type III: GGPS1 (138393483).
(2) Geranyl diphosphate + Isopentenyl diphosphate => trans,trans-Farnesyl diphosphate. Geranyl diphosphate + Isopentenyl diphosphate <=> Diphosphate + trans,trans-Farnesyl diphosphate (R02003, EC 2.5.1.10). Catalysed by farnesyl diphosphate synthase: FDPS; geranylgeranyl diphosphate synthase, type III: GGPS1.
(3) trans,trans-Farnesyl diphosphate + Isopentenyl diphosphate => Geranylgeranyl diphosphate. trans,trans-Farnesyl diphosphate + Isopentenyl diphosphate <=> Diphosphate + Geranylgeranyl diphosphate (R02061, EC 2.5.1.29). Catalysed by geranylgeranyl diphosphate synthase, type III: GGPS1.

Further reactions
trans,trans-Farnesyl diphosphate => ditrans,polycis-Polyprenyl diphosphate. trans,trans-Farnesyl diphosphate + n Isopentenyl diphosphate <=> ditrans,polycis-Polyprenyl diphosphate + n Diphosphate (R05556, EC 2.5.1.87). Catalysed by ditrans,polycis-polyprenyl diphosphate synthase: DHDDS (138389265); dehydrodolichyl diphosphate syntase complex subunit NUS1: NUS1 (138395204).
trans,trans-Farnesyl diphosphate => all-trans-Decaprenyl diphosphate. trans,trans-Farnesyl diphosphate + 7 Isopentenyl diphosphate <=> all-trans-Decaprenyl diphosphate + 7 Diphosphate (R09249, EC 2.5.1.91). Catalysed by decaprenyl-diphosphate synthase subunit 2: PDSS2 (138395207).
trans,trans-Farnesyl diphosphate => S-Farnesyl protein. trans,trans-Farnesyl diphosphate + Protein-cysteine <=> S-Farnesyl protein + Diphosphate (R09844, EC 2.5.1.58). Catalysed by protein farnesyltransferase subunit beta: FNTB (138395120); protein farnesyltransferase/geranylgeranyltransferase type-1 subunit alpha: 138384506, FNTA (138393653).
S-Farnesyl protein => Protein C-terminal S-farnesyl-L-cysteine. S-Farnesyl protein + H2O <=> Protein C-terminal S-farnesyl-L-cysteine + Peptide (R09845, EC 3.4.24.84). Catalysed by STE24 endopeptidase: ZMPSTE24 (138389416); intramembrane prenyl-peptidase: RCE1 (138384696).
Protein C-terminal S-farnesyl-L-cysteine => Protein C-terminal S-farnesyl-L-cysteine methyl ester. S-Adenosyl-L-methionine + Protein C-terminal S-farnesyl-L-cysteine <=> S-Adenosyl-L-homocysteine + Protein C-terminal S-farnesyl-L-cysteine methyl ester (R04496, EC 2.1.1.100). Catalysed by protein-S-isoprenylcysteine O-methyltransferase: ICMT (138390416).
